Reactions with no subsystem in Eggerthella lenta 14A
Subsystem of AGORA2 Eggerthella lenta 14A, a genome-scale metabolic model of Eggerthella lenta 14A, version 2.01. It holds 14 reactions and 134 genes.

1. ATP synthase (four protons for one ATP), EC 3.6.3.14
   ADP [cytosol] + 4 H+ [extracellular space] + phosphate [cytosol] -> ATP [cytosol] + H2O [cytosol] + 3 H+ [cytosol]
   Genes: (Eggerthella_lenta_14A.CDS.3203_CDS or Eggerthella_lenta_14A.CDS.3203) and unknown gene and (Eggerthella_lenta_14A.CDS.3204_CDS or Eggerthella_lenta_14A.CDS.3204) and unknown genes and (Eggerthella_lenta_14A.CDS.3205 or Eggerthella_lenta_14A.CDS.3205_CDS) and unknown gene and (Eggerthella_lenta_14A.CDS.3201_CDS or Eggerthella_lenta_14A.CDS.3201) and (Eggerthella_lenta_14A.CDS.3202 or Eggerthella_lenta_14A.CDS.3202_CDS)

2. cytochrome oxidase bd (ubiquinol-8: 2 protons), EC 1.10.3.14
   2 H+ [cytosol] + 0.5 O2 [cytosol] + Ubiquinol-8 [cytosol] -> H2O [cytosol] + 2 H+ [extracellular space] + Ubiquinone-8 [cytosol]
   Genes: ((Eggerthella_lenta_14A.CDS.585_CDS or Eggerthella_lenta_14A.CDS.585) and (Eggerthella_lenta_14A.CDS.584_CDS or Eggerthella_lenta_14A.CDS.584)) or unknown genes and (Eggerthella_lenta_14A.CDS.480_CDS or Eggerthella_lenta_14A.CDS.487_CDS or Eggerthella_lenta_14A.CDS.480 or Eggerthella_lenta_14A.CDS.51 or Eggerthella_lenta_14A.CDS.51_CDS or Eggerthella_lenta_14A.CDS.2264_CDS or Eggerthella_lenta_14A.CDS.2264 or Eggerthella_lenta_14A.CDS.487) and (Eggerthella_lenta_14A.CDS.486_CDS or Eggerthella_lenta_14A.CDS.2265 or Eggerthella_lenta_14A.CDS.2259_CDS or Eggerthella_lenta_14A.CDS.50_CDS or Eggerthella_lenta_14A.CDS.50 or Eggerthella_lenta_14A.CDS.486 or Eggerthella_lenta_14A.CDS.2259 or Eggerthella_lenta_14A.CDS.498 or Eggerthella_lenta_14A.CDS.498_CDS or Eggerthella_lenta_14A.CDS.2265_CDS))

3. cytochrome oxidase bd (menaquinol-8: 2 protons), EC 1.10.3.12
   2 H+ [cytosol] + Menaquinol 8 [cytosol] + 0.5 O2 [cytosol] -> H2O [cytosol] + 2 H+ [extracellular space] + Menaquinone 8 [cytosol]
   Genes: (Eggerthella_lenta_14A.CDS.585_CDS or Eggerthella_lenta_14A.CDS.585) or (Eggerthella_lenta_14A.CDS.584 or Eggerthella_lenta_14A.CDS.584_CDS)

4. bio1
   0.0030965 10-Formyltetrahydrofolate + 0.0030965 2-Demethylmenaquinone 8 + 0.0030965 5-Methyltetrahydrofolate + 0.0030965 acyl carrier protein + 0.025011 Peptidoglycan polymer (n subunits) + 0.0030965 Adenosylcobalamin + 0.42793 L-alanine + 0.0030965 S-Adenosyl-L-methionine + 0.2467 L-arginine + 0.20083 L-asparagine + 0.20083 L-aspartate + 40.1102 ATP + 0.0030965 calcium(2+) + 0.0030965 Chloride + 0.010648 cardiolipin (tetraoctadecanoyl, n-C18:0) + 0.010648 cardiolipin (14-methyl-hexadecanoyl, anteiso-C17) + 0.010648 cardiolipin (15-methyl-hexadecanoyl, iso-C17) + 0.0030965 CoA + 0.0030965 Co2+ + 0.084104 CTP + 0.0030965 Cu2+ + 0.076147 L-cysteine + 0.011449 dATP + 0.020588 dCTP + 0.020588 dGTP + DNA replication + 0.011449 dTTP + 0.0030965 FAD + 0.0030965 Fe2+ + 0.0030965 Fe3+ + 0.21909 L-glutamine + 0.21909 L-glutamate + 0.50987 Glycine + 0.001806 glycerol teichoic acid (n=45), linked, unsubstituted + 0.001806 glycerol teichoic acid (n=45), linked, D-ala substituted + 0.001806 glycerol teichoic acid (n=45), linked, glucose substituted + 0.0030965 Reduced glutathione + 0.13541 GTP + 35.5403 H2O + 0.079264 L-histidine + 0.2418 L-isoleucine + 0.0030965 potassium + 0.37539 L-leucine + 0.28544 L-lysine + 0.1278 L-methionine + 0.0030965 magnesium + 0.0030965 Mn2+ + 0.0030965 Menaquinone 8 + 0.0030965 NAD+ + 0.0030965 NADP+ + 0.010648 phosphatidylethanolamine (dioctadecanoyl, n-C18:0) + 0.010648 Phosphatidylethanolamine (14-methyl-hexadecanoyl, anteiso-C17) + 0.010648 Phosphatidylethanolamine (15-methyl-hexadecanoyl, iso-C17) + 0.010648 Phosphatidylglycerol (dioctadecanoyl, n-C18:0) + 0.010648 Phosphatidylglycerol (14-methyl-hexadecanoyl, anteiso-C17) + 0.010648 Phosphatidylglycerol (15-methyl-hexadecanoyl, iso-C17) + 0.15452 L-phenylalanine + 0.0030965 Protoheme + 0.18435 L-proline + Protein biosynthesis + 0.0030965 Putrescine + 0.0030965 Pyridoxal 5-phosphate + 0.0030965 Ubiquinone-8 + 0.0030965 Riboflavin + RNA transcription + 0.17946 L-serine + 0.0030965 Siroheme + 0.0030965 sulfate + 0.0030965 Spermidine + 0.001885 minor teichoic acid (acetylgalactosamine glucose phosphate, n=30) + 0.001806 teichuronic acid (GlcA + GalNac, 45 repeating unit) + 0.0030965 5,6,7,8-Tetrahydrofolate + 0.0030965 Thiamine diphosphate + 0.21107 L-threonine + 0.047202 L-tryptophan + 0.12068 L-tyrosine + 0.025011 Undecaprenyl diphosphate + 0.001806 UDP-D-glucuronate + 0.090832 UTP + 0.35223 L-valine + 0.0030965 Zinc -> 0.025011 Peptidoglycan polymer (n-1 subunits) + 40 ADP + 0.0030965 apoprotein + Produced biomass + 0.0030965 Cobinamide + 0.0030965 5,6-Dimethylbenzimidazole + 40 H+ + 39.9969 phosphate + 0.48459 Diphosphate  (cytosol)

5. Dimethyl sulfoxide reductase (Menaquinol 8), EC 1.8.5.3
   Dimethyl sulfoxide + Menaquinol 8 -> Dimethyl sulfide + H2O + Menaquinone 8  (cytosol)
   Genes: (Eggerthella_lenta_14A.CDS.1263_CDS or Eggerthella_lenta_14A.CDS.2974 or Eggerthella_lenta_14A.CDS.2708_CDS or Eggerthella_lenta_14A.CDS.2708 or Eggerthella_lenta_14A.CDS.1999 or Eggerthella_lenta_14A.CDS.669_CDS or Eggerthella_lenta_14A.CDS.367 or Eggerthella_lenta_14A.CDS.1076 or Eggerthella_lenta_14A.CDS.324_CDS or Eggerthella_lenta_14A.CDS.1999_CDS or Eggerthella_lenta_14A.CDS.669 or Eggerthella_lenta_14A.CDS.324 or Eggerthella_lenta_14A.CDS.2974_CDS or Eggerthella_lenta_14A.CDS.1263 or Eggerthella_lenta_14A.CDS.1076_CDS or Eggerthella_lenta_14A.CDS.367_CDS) and (Eggerthella_lenta_14A.CDS.1264 or Eggerthella_lenta_14A.CDS.1077_CDS or Eggerthella_lenta_14A.CDS.365_CDS or Eggerthella_lenta_14A.CDS.2000_CDS or Eggerthella_lenta_14A.CDS.668 or Eggerthella_lenta_14A.CDS.2000 or Eggerthella_lenta_14A.CDS.1741_CDS or Eggerthella_lenta_14A.CDS.1264_CDS or Eggerthella_lenta_14A.CDS.2706 or Eggerthella_lenta_14A.CDS.2707_CDS or Eggerthella_lenta_14A.CDS.366_CDS or Eggerthella_lenta_14A.CDS.2975 or Eggerthella_lenta_14A.CDS.323_CDS or Eggerthella_lenta_14A.CDS.323 or Eggerthella_lenta_14A.CDS.1114 or Eggerthella_lenta_14A.CDS.2706_CDS or Eggerthella_lenta_14A.CDS.366 or Eggerthella_lenta_14A.CDS.1077 or Eggerthella_lenta_14A.CDS.1265 or Eggerthella_lenta_14A.CDS.668_CDS or Eggerthella_lenta_14A.CDS.2707 or Eggerthella_lenta_14A.CDS.1114_CDS or Eggerthella_lenta_14A.CDS.1741 or Eggerthella_lenta_14A.CDS.2975_CDS or Eggerthella_lenta_14A.CDS.365 or Eggerthella_lenta_14A.CDS.1265_CDS) and (Eggerthella_lenta_14A.CDS.2715_CDS or Eggerthella_lenta_14A.CDS.2986 or Eggerthella_lenta_14A.CDS.2704 or Eggerthella_lenta_14A.CDS.2455_CDS or Eggerthella_lenta_14A.CDS.1240 or Eggerthella_lenta_14A.CDS.2450_CDS or Eggerthella_lenta_14A.CDS.2997 or Eggerthella_lenta_14A.CDS.2704_CDS or Eggerthella_lenta_14A.CDS.2963_CDS or Eggerthella_lenta_14A.CDS.667 or Eggerthella_lenta_14A.CDS.363_CDS or Eggerthella_lenta_14A.CDS.2132 or Eggerthella_lenta_14A.CDS.2997_CDS or Eggerthella_lenta_14A.CDS.2702_CDS or Eggerthella_lenta_14A.CDS.363 or Eggerthella_lenta_14A.CDS.389 or Eggerthella_lenta_14A.CDS.321 or Eggerthella_lenta_14A.CDS.2990 or Eggerthella_lenta_14A.CDS.1240_CDS or Eggerthella_lenta_14A.CDS.3001_CDS or Eggerthella_lenta_14A.CDS.2450 or Eggerthella_lenta_14A.CDS.2990_CDS or Eggerthella_lenta_14A.CDS.2332_CDS or Eggerthella_lenta_14A.CDS.2963 or Eggerthella_lenta_14A.CDS.2455 or Eggerthella_lenta_14A.CDS.2986_CDS or Eggerthella_lenta_14A.CDS.1266_CDS or Eggerthella_lenta_14A.CDS.1266 or Eggerthella_lenta_14A.CDS.2332 or Eggerthella_lenta_14A.CDS.389_CDS or Eggerthella_lenta_14A.CDS.2702 or Eggerthella_lenta_14A.CDS.2715 or Eggerthella_lenta_14A.CDS.667_CDS or Eggerthella_lenta_14A.CDS.2132_CDS or Eggerthella_lenta_14A.CDS.3001 or Eggerthella_lenta_14A.CDS.321_CDS)

6. Dimethyl sulfoxide reductase (Demethylmenaquinol 8), EC 1.8.5.3
   2-Demethylmenaquinol 8 + Dimethyl sulfoxide -> 2-Demethylmenaquinone 8 + Dimethyl sulfide + H2O  (cytosol)
   Genes: (Eggerthella_lenta_14A.CDS.2715 or Eggerthella_lenta_14A.CDS.667_CDS or Eggerthella_lenta_14A.CDS.2132_CDS or Eggerthella_lenta_14A.CDS.321_CDS or Eggerthella_lenta_14A.CDS.3001 or Eggerthella_lenta_14A.CDS.2332 or Eggerthella_lenta_14A.CDS.389_CDS or Eggerthella_lenta_14A.CDS.2702 or Eggerthella_lenta_14A.CDS.1266_CDS or Eggerthella_lenta_14A.CDS.2986_CDS or Eggerthella_lenta_14A.CDS.1266 or Eggerthella_lenta_14A.CDS.2963 or Eggerthella_lenta_14A.CDS.2455 or Eggerthella_lenta_14A.CDS.2450 or Eggerthella_lenta_14A.CDS.2990_CDS or Eggerthella_lenta_14A.CDS.2332_CDS or Eggerthella_lenta_14A.CDS.3001_CDS or Eggerthella_lenta_14A.CDS.321 or Eggerthella_lenta_14A.CDS.1240_CDS or Eggerthella_lenta_14A.CDS.2990 or Eggerthella_lenta_14A.CDS.2702_CDS or Eggerthella_lenta_14A.CDS.2997_CDS or Eggerthella_lenta_14A.CDS.363 or Eggerthella_lenta_14A.CDS.389 or Eggerthella_lenta_14A.CDS.2132 or Eggerthella_lenta_14A.CDS.363_CDS or Eggerthella_lenta_14A.CDS.2704_CDS or Eggerthella_lenta_14A.CDS.2963_CDS or Eggerthella_lenta_14A.CDS.667 or Eggerthella_lenta_14A.CDS.1240 or Eggerthella_lenta_14A.CDS.2997 or Eggerthella_lenta_14A.CDS.2450_CDS or Eggerthella_lenta_14A.CDS.2704 or Eggerthella_lenta_14A.CDS.2455_CDS or Eggerthella_lenta_14A.CDS.2715_CDS or Eggerthella_lenta_14A.CDS.2986) and (Eggerthella_lenta_14A.CDS.2706_CDS or Eggerthella_lenta_14A.CDS.1114 or Eggerthella_lenta_14A.CDS.323 or Eggerthella_lenta_14A.CDS.2975 or Eggerthella_lenta_14A.CDS.323_CDS or Eggerthella_lenta_14A.CDS.366 or Eggerthella_lenta_14A.CDS.1265 or Eggerthella_lenta_14A.CDS.1077 or Eggerthella_lenta_14A.CDS.2975_CDS or Eggerthella_lenta_14A.CDS.365 or Eggerthella_lenta_14A.CDS.1114_CDS or Eggerthella_lenta_14A.CDS.1741 or Eggerthella_lenta_14A.CDS.668_CDS or Eggerthella_lenta_14A.CDS.2707 or Eggerthella_lenta_14A.CDS.1265_CDS or Eggerthella_lenta_14A.CDS.1077_CDS or Eggerthella_lenta_14A.CDS.1264 or Eggerthella_lenta_14A.CDS.365_CDS or Eggerthella_lenta_14A.CDS.2000_CDS or Eggerthella_lenta_14A.CDS.1264_CDS or Eggerthella_lenta_14A.CDS.2706 or Eggerthella_lenta_14A.CDS.2000 or Eggerthella_lenta_14A.CDS.1741_CDS or Eggerthella_lenta_14A.CDS.668 or Eggerthella_lenta_14A.CDS.2707_CDS or Eggerthella_lenta_14A.CDS.366_CDS) and (Eggerthella_lenta_14A.CDS.2974_CDS or Eggerthella_lenta_14A.CDS.1263 or Eggerthella_lenta_14A.CDS.669 or Eggerthella_lenta_14A.CDS.324 or Eggerthella_lenta_14A.CDS.1999_CDS or Eggerthella_lenta_14A.CDS.367_CDS or Eggerthella_lenta_14A.CDS.1076_CDS or Eggerthella_lenta_14A.CDS.669_CDS or Eggerthella_lenta_14A.CDS.1999 or Eggerthella_lenta_14A.CDS.2708 or Eggerthella_lenta_14A.CDS.2974 or Eggerthella_lenta_14A.CDS.2708_CDS or Eggerthella_lenta_14A.CDS.1263_CDS or Eggerthella_lenta_14A.CDS.324_CDS or Eggerthella_lenta_14A.CDS.1076 or Eggerthella_lenta_14A.CDS.367)

7. formate dehydrogenase (quinone-8: 2 protons), EC 1.1.5.6
   Formate [cytosol] + 3 H+ [cytosol] + Ubiquinone-8 [cytosol] -> CO2 [cytosol] + 2 H+ [extracellular space] + Ubiquinol-8 [cytosol]
   Genes: (Eggerthella_lenta_14A.CDS.1740_CDS or Eggerthella_lenta_14A.CDS.1740 or Eggerthella_lenta_14A.CDS.1739 or Eggerthella_lenta_14A.CDS.1739_CDS) and (Eggerthella_lenta_14A.CDS.2943_CDS or Eggerthella_lenta_14A.CDS.2943) and unknown genes and (Eggerthella_lenta_14A.CDS.1586_CDS or Eggerthella_lenta_14A.CDS.1586)

8. flavin reductase (NAD), EC 1.5.1.36, 1.5.1.41
   H+ + NADH + Riboflavin -> NAD+ + Reduced riboflavin  (cytosol)
   Genes: Eggerthella_lenta_14A.CDS.2690_CDS or Eggerthella_lenta_14A.CDS.2690

9. hydrogenase (ubiquinone-8: 2 protons), EC 1.12.99.6
   Hydrogen [cytosol] + 2 H+ [cytosol] + Ubiquinone-8 [cytosol] -> 2 H+ [extracellular space] + Ubiquinol-8 [cytosol]
   Genes: unknown genes and (Eggerthella_lenta_14A.CDS.585_CDS or Eggerthella_lenta_14A.CDS.585)

10. Nitrate reductase (Ubiquinol-8), EC 1.7.99.4
   2 H+ [cytosol] + Nitrate [cytosol] + Ubiquinol-8 [cytosol] -> H2O [cytosol] + 2 H+ [extracellular space] + Nitrite [cytosol] + Ubiquinone-8 [cytosol]
   Genes: (Eggerthella_lenta_14A.CDS.1680_CDS or Eggerthella_lenta_14A.CDS.1680) or ((Eggerthella_lenta_14A.CDS.1677_CDS or Eggerthella_lenta_14A.CDS.1237 or Eggerthella_lenta_14A.CDS.1677 or Eggerthella_lenta_14A.CDS.2329 or Eggerthella_lenta_14A.CDS.2965_CDS or Eggerthella_lenta_14A.CDS.1237_CDS or Eggerthella_lenta_14A.CDS.2965 or Eggerthella_lenta_14A.CDS.2329_CDS) and unknown genes and (Eggerthella_lenta_14A.CDS.1681_CDS or Eggerthella_lenta_14A.CDS.1681))

11. Cytochrome c nitrite reductase, EC 1.7.2.2
   6 Ferricytochrome c + 2 H2O + Ammonium <-> 6 Ferrocytochrome C + 8 H+ + Nitrite  (cytosol)
   Genes: Eggerthella_lenta_14A.CDS.937 or Eggerthella_lenta_14A.CDS.937_CDS

12. Nitrate reductase (Menaquinol-8), EC 1.7.99.4
   2 H+ [cytosol] + Menaquinol 8 [cytosol] + Nitrate [cytosol] -> H2O [cytosol] + 2 H+ [extracellular space] + Menaquinone 8 [cytosol] + Nitrite [cytosol]
   Genes: Eggerthella_lenta_14A.CDS.1680_CDS or Eggerthella_lenta_14A.CDS.1680

13. Trimethylamine N-oxide reductase (menaquinol 8), EC 1.6.6.9
   H+ + Menaquinol 8 + Trimethylamine N-oxide -> H2O + Menaquinone 8 + trimethylamine  (cytosol)
   Genes: (Eggerthella_lenta_14A.CDS.2963 or Eggerthella_lenta_14A.CDS.2455 or Eggerthella_lenta_14A.CDS.1266_CDS or Eggerthella_lenta_14A.CDS.2986_CDS or Eggerthella_lenta_14A.CDS.1266 or Eggerthella_lenta_14A.CDS.389_CDS or Eggerthella_lenta_14A.CDS.2332 or Eggerthella_lenta_14A.CDS.2702 or Eggerthella_lenta_14A.CDS.2715 or Eggerthella_lenta_14A.CDS.667_CDS or Eggerthella_lenta_14A.CDS.321_CDS or Eggerthella_lenta_14A.CDS.3001 or Eggerthella_lenta_14A.CDS.2132_CDS or Eggerthella_lenta_14A.CDS.321 or Eggerthella_lenta_14A.CDS.1240_CDS or Eggerthella_lenta_14A.CDS.2990 or Eggerthella_lenta_14A.CDS.3001_CDS or Eggerthella_lenta_14A.CDS.2990_CDS or Eggerthella_lenta_14A.CDS.2450 or Eggerthella_lenta_14A.CDS.2332_CDS or Eggerthella_lenta_14A.CDS.2963_CDS or Eggerthella_lenta_14A.CDS.2704_CDS or Eggerthella_lenta_14A.CDS.667 or Eggerthella_lenta_14A.CDS.363_CDS or Eggerthella_lenta_14A.CDS.2132 or Eggerthella_lenta_14A.CDS.2997_CDS or Eggerthella_lenta_14A.CDS.2702_CDS or Eggerthella_lenta_14A.CDS.389 or Eggerthella_lenta_14A.CDS.363 or Eggerthella_lenta_14A.CDS.2715_CDS or Eggerthella_lenta_14A.CDS.2986 or Eggerthella_lenta_14A.CDS.2704 or Eggerthella_lenta_14A.CDS.2455_CDS or Eggerthella_lenta_14A.CDS.1240 or Eggerthella_lenta_14A.CDS.2997 or Eggerthella_lenta_14A.CDS.2450_CDS) and (Eggerthella_lenta_14A.CDS.1741 or Eggerthella_lenta_14A.CDS.1114_CDS or Eggerthella_lenta_14A.CDS.2707 or Eggerthella_lenta_14A.CDS.668_CDS or Eggerthella_lenta_14A.CDS.365 or Eggerthella_lenta_14A.CDS.2975_CDS or Eggerthella_lenta_14A.CDS.1265_CDS or Eggerthella_lenta_14A.CDS.323 or Eggerthella_lenta_14A.CDS.323_CDS or Eggerthella_lenta_14A.CDS.2975 or Eggerthella_lenta_14A.CDS.2706_CDS or Eggerthella_lenta_14A.CDS.1114 or Eggerthella_lenta_14A.CDS.1265 or Eggerthella_lenta_14A.CDS.366 or Eggerthella_lenta_14A.CDS.1077 or Eggerthella_lenta_14A.CDS.668 or Eggerthella_lenta_14A.CDS.1264_CDS or Eggerthella_lenta_14A.CDS.2706 or Eggerthella_lenta_14A.CDS.1741_CDS or Eggerthella_lenta_14A.CDS.2000 or Eggerthella_lenta_14A.CDS.2707_CDS or Eggerthella_lenta_14A.CDS.366_CDS or Eggerthella_lenta_14A.CDS.1077_CDS or Eggerthella_lenta_14A.CDS.1264 or Eggerthella_lenta_14A.CDS.2000_CDS or Eggerthella_lenta_14A.CDS.365_CDS) and (Eggerthella_lenta_14A.CDS.1263_CDS or Eggerthella_lenta_14A.CDS.2708_CDS or Eggerthella_lenta_14A.CDS.2974 or Eggerthella_lenta_14A.CDS.2708 or Eggerthella_lenta_14A.CDS.1999 or Eggerthella_lenta_14A.CDS.669_CDS or Eggerthella_lenta_14A.CDS.367 or Eggerthella_lenta_14A.CDS.1076 or Eggerthella_lenta_14A.CDS.324_CDS or Eggerthella_lenta_14A.CDS.1999_CDS or Eggerthella_lenta_14A.CDS.669 or Eggerthella_lenta_14A.CDS.324 or Eggerthella_lenta_14A.CDS.1263 or Eggerthella_lenta_14A.CDS.2974_CDS or Eggerthella_lenta_14A.CDS.1076_CDS or Eggerthella_lenta_14A.CDS.367_CDS)

14. Trimethylamine N-oxide reductase (demethylmenaquinol 8), EC 1.6.6.9
   2-Demethylmenaquinol 8 + H+ + Trimethylamine N-oxide -> 2-Demethylmenaquinone 8 + H2O + trimethylamine  (cytosol)
   Genes: (Eggerthella_lenta_14A.CDS.2455_CDS or Eggerthella_lenta_14A.CDS.2704 or Eggerthella_lenta_14A.CDS.2997 or Eggerthella_lenta_14A.CDS.2450_CDS or Eggerthella_lenta_14A.CDS.1240 or Eggerthella_lenta_14A.CDS.2986 or Eggerthella_lenta_14A.CDS.2715_CDS or Eggerthella_lenta_14A.CDS.2132 or Eggerthella_lenta_14A.CDS.363 or Eggerthella_lenta_14A.CDS.389 or Eggerthella_lenta_14A.CDS.2702_CDS or Eggerthella_lenta_14A.CDS.2997_CDS or Eggerthella_lenta_14A.CDS.667 or Eggerthella_lenta_14A.CDS.2704_CDS or Eggerthella_lenta_14A.CDS.2963_CDS or Eggerthella_lenta_14A.CDS.363_CDS or Eggerthella_lenta_14A.CDS.3001_CDS or Eggerthella_lenta_14A.CDS.2332_CDS or Eggerthella_lenta_14A.CDS.2990_CDS or Eggerthella_lenta_14A.CDS.2450 or Eggerthella_lenta_14A.CDS.2990 or Eggerthella_lenta_14A.CDS.1240_CDS or Eggerthella_lenta_14A.CDS.321 or Eggerthella_lenta_14A.CDS.2702 or Eggerthella_lenta_14A.CDS.2332 or Eggerthella_lenta_14A.CDS.389_CDS or Eggerthella_lenta_14A.CDS.2132_CDS or Eggerthella_lenta_14A.CDS.321_CDS or Eggerthella_lenta_14A.CDS.3001 or Eggerthella_lenta_14A.CDS.667_CDS or Eggerthella_lenta_14A.CDS.2715 or Eggerthella_lenta_14A.CDS.2963 or Eggerthella_lenta_14A.CDS.2455 or Eggerthella_lenta_14A.CDS.1266 or Eggerthella_lenta_14A.CDS.1266_CDS or Eggerthella_lenta_14A.CDS.2986_CDS) and (Eggerthella_lenta_14A.CDS.1076_CDS or Eggerthella_lenta_14A.CDS.367_CDS or Eggerthella_lenta_14A.CDS.1999_CDS or Eggerthella_lenta_14A.CDS.324 or Eggerthella_lenta_14A.CDS.669 or Eggerthella_lenta_14A.CDS.2974_CDS or Eggerthella_lenta_14A.CDS.1263 or Eggerthella_lenta_14A.CDS.367 or Eggerthella_lenta_14A.CDS.1076 or Eggerthella_lenta_14A.CDS.324_CDS or Eggerthella_lenta_14A.CDS.1263_CDS or Eggerthella_lenta_14A.CDS.2974 or Eggerthella_lenta_14A.CDS.2708_CDS or Eggerthella_lenta_14A.CDS.2708 or Eggerthella_lenta_14A.CDS.669_CDS or Eggerthella_lenta_14A.CDS.1999) and (Eggerthella_lenta_14A.CDS.1077_CDS or Eggerthella_lenta_14A.CDS.1264 or Eggerthella_lenta_14A.CDS.2000_CDS or Eggerthella_lenta_14A.CDS.365_CDS or Eggerthella_lenta_14A.CDS.668 or Eggerthella_lenta_14A.CDS.1264_CDS or Eggerthella_lenta_14A.CDS.2706 or Eggerthella_lenta_14A.CDS.1741_CDS or Eggerthella_lenta_14A.CDS.2000 or Eggerthella_lenta_14A.CDS.366_CDS or Eggerthella_lenta_14A.CDS.2707_CDS or Eggerthella_lenta_14A.CDS.323 or Eggerthella_lenta_14A.CDS.323_CDS or Eggerthella_lenta_14A.CDS.2975 or Eggerthella_lenta_14A.CDS.2706_CDS or Eggerthella_lenta_14A.CDS.1114 or Eggerthella_lenta_14A.CDS.1265 or Eggerthella_lenta_14A.CDS.366 or Eggerthella_lenta_14A.CDS.1077 or Eggerthella_lenta_14A.CDS.1741 or Eggerthella_lenta_14A.CDS.1114_CDS or Eggerthella_lenta_14A.CDS.2707 or Eggerthella_lenta_14A.CDS.668_CDS or Eggerthella_lenta_14A.CDS.365 or Eggerthella_lenta_14A.CDS.2975_CDS or Eggerthella_lenta_14A.CDS.1265_CDS)

Genes: Eggerthella_lenta_14A.CDS.3203_CDS, Eggerthella_lenta_14A.CDS.3203, Eggerthella_lenta_14A.CDS.3204_CDS, Eggerthella_lenta_14A.CDS.3204, Eggerthella_lenta_14A.CDS.3205, Eggerthella_lenta_14A.CDS.3205_CDS, Eggerthella_lenta_14A.CDS.3201_CDS, Eggerthella_lenta_14A.CDS.3201, Eggerthella_lenta_14A.CDS.3202, Eggerthella_lenta_14A.CDS.3202_CDS, Eggerthella_lenta_14A.CDS.585_CDS, Eggerthella_lenta_14A.CDS.585, Eggerthella_lenta_14A.CDS.584_CDS, Eggerthella_lenta_14A.CDS.584, Eggerthella_lenta_14A.CDS.480_CDS, Eggerthella_lenta_14A.CDS.487_CDS, Eggerthella_lenta_14A.CDS.480, Eggerthella_lenta_14A.CDS.51, Eggerthella_lenta_14A.CDS.51_CDS, Eggerthella_lenta_14A.CDS.2264_CDS, Eggerthella_lenta_14A.CDS.2264, Eggerthella_lenta_14A.CDS.487, Eggerthella_lenta_14A.CDS.486_CDS, Eggerthella_lenta_14A.CDS.2265, Eggerthella_lenta_14A.CDS.2259_CDS, Eggerthella_lenta_14A.CDS.50_CDS, Eggerthella_lenta_14A.CDS.50, Eggerthella_lenta_14A.CDS.486, Eggerthella_lenta_14A.CDS.2259, Eggerthella_lenta_14A.CDS.498, Eggerthella_lenta_14A.CDS.498_CDS, Eggerthella_lenta_14A.CDS.2265_CDS, Eggerthella_lenta_14A.CDS.1263_CDS, Eggerthella_lenta_14A.CDS.2974, Eggerthella_lenta_14A.CDS.2708_CDS, Eggerthella_lenta_14A.CDS.2708, Eggerthella_lenta_14A.CDS.1999, Eggerthella_lenta_14A.CDS.669_CDS, Eggerthella_lenta_14A.CDS.367, Eggerthella_lenta_14A.CDS.1076, Eggerthella_lenta_14A.CDS.324_CDS, Eggerthella_lenta_14A.CDS.1999_CDS, Eggerthella_lenta_14A.CDS.669, Eggerthella_lenta_14A.CDS.324, Eggerthella_lenta_14A.CDS.2974_CDS, Eggerthella_lenta_14A.CDS.1263, Eggerthella_lenta_14A.CDS.1076_CDS, Eggerthella_lenta_14A.CDS.367_CDS, Eggerthella_lenta_14A.CDS.1264, Eggerthella_lenta_14A.CDS.1077_CDS, Eggerthella_lenta_14A.CDS.365_CDS, Eggerthella_lenta_14A.CDS.2000_CDS, Eggerthella_lenta_14A.CDS.668, Eggerthella_lenta_14A.CDS.2000, Eggerthella_lenta_14A.CDS.1741_CDS, Eggerthella_lenta_14A.CDS.1264_CDS, Eggerthella_lenta_14A.CDS.2706, Eggerthella_lenta_14A.CDS.2707_CDS, Eggerthella_lenta_14A.CDS.366_CDS, Eggerthella_lenta_14A.CDS.2975, Eggerthella_lenta_14A.CDS.323_CDS, Eggerthella_lenta_14A.CDS.323, Eggerthella_lenta_14A.CDS.1114, Eggerthella_lenta_14A.CDS.2706_CDS, Eggerthella_lenta_14A.CDS.366, Eggerthella_lenta_14A.CDS.1077, Eggerthella_lenta_14A.CDS.1265, Eggerthella_lenta_14A.CDS.668_CDS, Eggerthella_lenta_14A.CDS.2707, Eggerthella_lenta_14A.CDS.1114_CDS, Eggerthella_lenta_14A.CDS.1741, Eggerthella_lenta_14A.CDS.2975_CDS, Eggerthella_lenta_14A.CDS.365, Eggerthella_lenta_14A.CDS.1265_CDS, Eggerthella_lenta_14A.CDS.2715_CDS, Eggerthella_lenta_14A.CDS.2986, Eggerthella_lenta_14A.CDS.2704, Eggerthella_lenta_14A.CDS.2455_CDS, Eggerthella_lenta_14A.CDS.1240, Eggerthella_lenta_14A.CDS.2450_CDS, Eggerthella_lenta_14A.CDS.2997, Eggerthella_lenta_14A.CDS.2704_CDS, Eggerthella_lenta_14A.CDS.2963_CDS, Eggerthella_lenta_14A.CDS.667, Eggerthella_lenta_14A.CDS.363_CDS, Eggerthella_lenta_14A.CDS.2132, Eggerthella_lenta_14A.CDS.2997_CDS, Eggerthella_lenta_14A.CDS.2702_CDS, Eggerthella_lenta_14A.CDS.363, Eggerthella_lenta_14A.CDS.389, Eggerthella_lenta_14A.CDS.321, Eggerthella_lenta_14A.CDS.2990, Eggerthella_lenta_14A.CDS.1240_CDS, Eggerthella_lenta_14A.CDS.3001_CDS, Eggerthella_lenta_14A.CDS.2450, Eggerthella_lenta_14A.CDS.2990_CDS, Eggerthella_lenta_14A.CDS.2332_CDS, Eggerthella_lenta_14A.CDS.2963, Eggerthella_lenta_14A.CDS.2455, Eggerthella_lenta_14A.CDS.2986_CDS, Eggerthella_lenta_14A.CDS.1266_CDS, Eggerthella_lenta_14A.CDS.1266, Eggerthella_lenta_14A.CDS.2332, Eggerthella_lenta_14A.CDS.389_CDS, Eggerthella_lenta_14A.CDS.2702, Eggerthella_lenta_14A.CDS.2715, Eggerthella_lenta_14A.CDS.667_CDS, Eggerthella_lenta_14A.CDS.2132_CDS, Eggerthella_lenta_14A.CDS.3001, Eggerthella_lenta_14A.CDS.321_CDS, Eggerthella_lenta_14A.CDS.1740_CDS, Eggerthella_lenta_14A.CDS.1740, Eggerthella_lenta_14A.CDS.1739, Eggerthella_lenta_14A.CDS.1739_CDS, Eggerthella_lenta_14A.CDS.2943_CDS, Eggerthella_lenta_14A.CDS.2943, Eggerthella_lenta_14A.CDS.1586_CDS, Eggerthella_lenta_14A.CDS.1586, Eggerthella_lenta_14A.CDS.2690_CDS, Eggerthella_lenta_14A.CDS.2690, Eggerthella_lenta_14A.CDS.1680_CDS, Eggerthella_lenta_14A.CDS.1680, Eggerthella_lenta_14A.CDS.1677_CDS, Eggerthella_lenta_14A.CDS.1237, Eggerthella_lenta_14A.CDS.1677, Eggerthella_lenta_14A.CDS.2329, Eggerthella_lenta_14A.CDS.2965_CDS, Eggerthella_lenta_14A.CDS.1237_CDS, Eggerthella_lenta_14A.CDS.2965, Eggerthella_lenta_14A.CDS.2329_CDS, Eggerthella_lenta_14A.CDS.1681_CDS, Eggerthella_lenta_14A.CDS.1681, Eggerthella_lenta_14A.CDS.937, Eggerthella_lenta_14A.CDS.937_CDS